Organism: Zea mays
Source: MapMan bin assignment (MapMan store resource 537)

Aldose 6-phosphate reductase (1):
LOC100282728

Dehydrogenase (1):
LOC100283066

MapMan bin: Carbohydrate metabolism > sorbitol metabolism
Identifier: 3.5
Parent bin: Carbohydrate metabolism
Child terms with annotated genes: Carbohydrate metabolism > sorbitol metabolism > aldose 6-phosphate reductase (1); Carbohydrate metabolism > sorbitol metabolism > sorbitol dehydrogenase (1)
